# Cellular respiration > oxidative phosphorylation > ATP synthase complex > peripheral MF1 subcomplex > subunit delta/OSCP

Organism: Dioscorea dumetorum
Source: MapMan bin assignment (PLAZA 5.0)

Genes assigned to this bin (1):
- DDU556G0691

Identifier: 2.4.6.2.4
Parent bin: Cellular respiration > oxidative phosphorylation > ATP synthase complex > peripheral MF1 subcomplex
